# Protein homeostasis > protein quality control > ER Quality Control (ERQC) machinery > calnexin/calreticulin chaperone system > CNX-CRT cycle

Organism: Acer truncatum
Source: MapMan bin assignment (PLAZA 5.0)

Protein homeostasis > protein quality control > ER Quality Control (ERQC) machinery > calnexin/calreticulin chaperone system > CNX-CRT cycle > lectin chaperone (CNX) (2):
- Atru.chr6.1947
- Atru.chr12.1475

Protein homeostasis > protein quality control > ER Quality Control (ERQC) machinery > calnexin/calreticulin chaperone system > CNX-CRT cycle > lectin chaperone (CRT) (2):
Atru.chr12.1722, Atru.chr2.156

Identifier: 19.1.1.1.1
Parent bin: Protein homeostasis > protein quality control > ER Quality Control (ERQC) machinery > calnexin/calreticulin chaperone system
Child terms with annotated genes: Protein homeostasis > protein quality control > ER Quality Control (ERQC) machinery > calnexin/calreticulin chaperone system > CNX-CRT cycle > lectin chaperone (CNX) (2); Protein homeostasis > protein quality control > ER Quality Control (ERQC) machinery > calnexin/calreticulin chaperone system > CNX-CRT cycle > lectin chaperone (CRT) (2)
